Nitrate reduction in Sorghum bicolor

Organism: Sorghum bicolor. PlantSEED functional roles with their genes and reactions; genes were assigned by protein similarity to curated Arabidopsis enzymes.

Nitrate reductase [NADH] (EC 1.7.1.1)
  genes: Sobic.004G196101, Sobic.004G312500, Sobic.007G153900
  NADH + 2 H+ + Nitrate => H2O + NAD + Nitrite
Ferredoxin--nitrite reductase (EC 1.7.7.1)
  genes: Sobic.004G309300
  2 H2O + NH3 + 6 Oxidized-ferredoxins <=> 7 H+ + Nitrite + 6 Reduced-ferredoxins

Class: Other

MetaCyc pathways covered: nitrate reduction II (assimilatory)